Pathway: Limonene and pinene degradation - Alcanivorax sp. ALC70
KEGG pathway alca00903
Organism: Alcanivorax sp. ALC70 (Prokaryotes > Bacteria > other Gammaproteobacteria > Alcanivorax)
The steps and any description are KEGG's general ones. This genome's genes are matched to them by orthology.
Class: Metabolism > Metabolism of terpenoids and polyketides

## Reactions
* (3S,6R)-6-Isopropenyl-3-methyl-2-oxo-oxepanone => (5R)-6-Hydroxy-5-isopropenyl-2-methylhexanoate. (3S,6R)-6-Isopropenyl-3-methyl-2-oxo-oxepanone + H2O <=> (5R)-6-Hydroxy-5-isopropenyl-2-methylhexanoate (R06391, EC 3.1.1.83). Catalysed by epsilon-lactone hydrolase: lipR (ASALC70_03152), mlhB_1 (ASALC70_01316).
* (4R,7R)-4-Isopropenyl-7-methyl-2-oxo-oxepanone => (3R)-6-Hydroxy-3-isopropenyl-heptanoate. (4R,7R)-4-Isopropenyl-7-methyl-2-oxo-oxepanone + H2O <=> (3R)-6-Hydroxy-3-isopropenyl-heptanoate (R06390, EC 3.1.1.83). Catalysed by epsilon-lactone hydrolase: lipR, mlhB_1.
* (3S,6S)-6-Isopropenyl-3-methyl-2-oxo-oxepanone => (5S)-6-Hydroxy-5-isopropenyl-2-methylhexanoate. (3S,6S)-6-Isopropenyl-3-methyl-2-oxo-oxepanone + H2O <=> (5S)-6-Hydroxy-5-isopropenyl-2-methylhexanoate (R06393, EC 3.1.1.83). Catalysed by epsilon-lactone hydrolase: lipR, mlhB_1.
* (4S,7R)-4-Isopropenyl-7-methyl-2-oxo-oxepanone => (3S)-6-Hydroxy-3-isopropenyl-heptanoate. (4S,7R)-4-Isopropenyl-7-methyl-2-oxo-oxepanone + H2O <=> (3S)-6-Hydroxy-3-isopropenyl-heptanoate (R06392, EC 3.1.1.83). Catalysed by epsilon-lactone hydrolase: lipR, mlhB_1.
